Organism: Lactuca sativa
Source: MapMan bin assignment (PLAZA 5.0)

Genes assigned to this bin (2):
- Lsat_1_v5_gn_6_117920
- Lsat_1_v5_gn_3_15780

MapMan bin: Vesicle trafficking > post-Golgi trafficking > target membrane fusion > membrane fusion complexes > Qb-type SNARE components > NPSN-group component
Identifier: 22.3.5.1.2.4
Parent bin: Vesicle trafficking > post-Golgi trafficking > target membrane fusion > membrane fusion complexes > Qb-type SNARE components
